A KEGG organism pathway
Organism: Legionella sainthelensi (Prokaryotes > Bacteria > other Gammaproteobacteria > Legionella)
Projected from a reference pathway through KEGG orthologs, so not all of it need apply to this organism.

## Reaction sequence 1 (genes listed for only part of it)
1) Acetyl-CoA <=> Acetoacetyl-CoA. 2 Acetyl-CoA <=> CoA + Acetoacetyl-CoA (R00238, EC 2.3.1.9). Catalysed by acetyl-CoA C-acetyltransferase: CAB17_09600, CAB17_13050.
2) Acetoacetyl-CoA + Acetyl-CoA => (S)-3-Hydroxy-3-methylglutaryl-CoA. Reaction R01978. No gene is listed for this step.
3) (S)-3-Hydroxy-3-methylglutaryl-CoA => Acetoacetate + Acetyl-CoA. (S)-3-Hydroxy-3-methylglutaryl-CoA <=> Acetyl-CoA + Acetoacetate (R01360, EC 4.1.3.4). Catalysed by hydroxymethylglutaryl-CoA lyase: CAB17_09575.
4) Acetoacetate <=> (R)-3-Hydroxybutanoate. (R)-3-Hydroxybutanoate + NAD+ <=> Acetoacetate + NADH + H+ (R01361, EC 1.1.1.30). Catalysed by 3-hydroxybutyrate dehydrogenase: CAB17_07335.
5) From the product of step 3: Acetoacetate => Acetone. Acetoacetate <=> Acetone + CO2 (R01366, EC 4.1.1.4). Catalysed by acetoacetate decarboxylase: CAB17_07330, CAB17_13380.

## Reaction sequence 2 (genes listed for only part of it)
1) L-Glutamate => 4-Aminobutanoate. L-Glutamate <=> 4-Aminobutanoate + CO2 (R00261, EC 4.1.1.15). Catalysed by glutamate decarboxylase: CAB17_01350.
2) 4-Aminobutanoate <=> Succinate semialdehyde. Reaction R01648 or R10178. No gene is listed for this step.
3) Succinate semialdehyde => Succinate. Succinate semialdehyde + NAD+ + H2O <=> Succinate + NADH + H+ (R00713, EC 1.2.1.16). Catalysed by succinate-semialdehyde dehydrogenase / glutarate-semialdehyde dehydrogenase: CAB17_13110. Alternatively: Succinate semialdehyde + NADP+ + H2O <=> Succinate + NADPH + H+ (R00714, EC 1.2.1.16, 1.2.1.79). Catalysed by succinate-semialdehyde dehydrogenase / glutarate-semialdehyde dehydrogenase: CAB17_13110.

## Further reactions
Acetoacetate => Acetoacetyl-CoA. ATP + Acetoacetate + CoA <=> AMP + Diphosphate + Acetoacetyl-CoA (R01357, EC 6.2.1.16). Catalysed by acetoacetyl-CoA synthetase: CAB17_09570.
Succinate <=> Fumarate. Quinone + Succinate <=> Hydroquinone + Fumarate (R02164, EC 1.3.5.1). Catalysed by succinate dehydrogenase flavoprotein subunit: CAB17_06085; succinate dehydrogenase iron-sulfur subunit: CAB17_06090, CAB17_07595; succinate dehydrogenase cytochrome b subunit: sdhC (CAB17_06075); succinate dehydrogenase membrane anchor subunit: sdhD (CAB17_06080).
Pyruvate => (S)-2-Acetolactate. (S)-2-Acetolactate + CO2 <=> 2 Pyruvate (R00226, EC 2.2.1.6). Catalysed by acetolactate synthase I/II/III large subunit: CAB17_02180.
Crotonoyl-CoA <=> (S)-3-Hydroxybutanoyl-CoA. (S)-3-Hydroxybutanoyl-CoA <=> Crotonoyl-CoA + H2O (R03026, EC 4.2.1.150, 4.2.1.17). Catalysed by short-chain-enoyl-CoA hydratase: CAB17_08790; 3-hydroxyacyl-CoA dehydrogenase / enoyl-CoA hydratase / 3-hydroxybutyryl-CoA epimerase: CAB17_13055.
(S)-3-Hydroxybutanoyl-CoA <=> Acetoacetyl-CoA. (S)-3-Hydroxybutanoyl-CoA + NAD+ <=> Acetoacetyl-CoA + NADH + H+ (R01975, EC 1.1.1.35). Catalysed by 3-hydroxyacyl-CoA dehydrogenase / enoyl-CoA hydratase / 3-hydroxybutyryl-CoA epimerase: CAB17_13055; 3-hydroxyacyl-CoA dehydrogenase: CAB17_16935.
(S)-3-Hydroxybutanoyl-CoA <=> Acetoacetyl-CoA. (S)-3-Hydroxybutanoyl-CoA + NADP+ <=> Acetoacetyl-CoA + NADPH + H+ (R01976, EC 1.1.1.157). Catalysed by 3-hydroxybutyryl-CoA dehydrogenase: CAB17_02830.
(S)-3-Hydroxybutanoyl-CoA <=> (R)-3-Hydroxybutanoyl-CoA (R03276, EC 5.1.2.3). Catalysed by 3-hydroxyacyl-CoA dehydrogenase / enoyl-CoA hydratase / 3-hydroxybutyryl-CoA epimerase: CAB17_13055.
(R)-3-Hydroxybutanoyl-CoA <=> Acetoacetyl-CoA. (R)-3-Hydroxybutanoyl-CoA + NADP+ <=> Acetoacetyl-CoA + NADPH + H+ (R01977, EC 1.1.1.36). Catalysed by acetoacetyl-CoA reductase: phbB (CAB17_06195), phbB (CAB17_06200), phbB (CAB17_19255).
(R)-3-Hydroxybutanoyl-CoA <=> Poly-beta-hydroxybutyrate. n (R)-3-Hydroxybutanoyl-CoA <=> Poly-beta-hydroxybutyrate + n CoA (R04254, EC 2.3.1.304). Catalysed by poly[(R)-3-hydroxyalkanoate] polymerase subunit PhaC: phaC (CAB17_00445), CAB17_15785, CAB17_17215.
Poly-beta-hydroxybutyrate <=> (R)-3-((R)-3-Hydroxybutanoyloxy)butanoate. Poly-beta-hydroxybutyrate + H2O <=> Poly[(R)-3-hydroxybutanoate]x + (R)-3-((R)-3-Hydroxybutanoyloxy)butanoate (R05118, EC 3.1.1.75). Catalysed by poly(3-hydroxybutyrate) depolymerase: phaZ (CAB17_17375).

The pathway described above: Butanoate metabolism - Legionella sainthelensi
KEGG pathway lsh00650
Class: Metabolism > Carbohydrate metabolism
